Organism: Actinidia chinensis
Source: MapMan bin assignment (PLAZA 5.0)

Phytochelatin synthase (2):
Actinidia30144, Actinidia37530

Class lambda S-transferase (3):
Actinidia19726, Actinidia37277, Actinidia38232

MapMan bin: External stimuli response > toxic compounds > arsenic > glutathione-mediated detoxification
Identifier: 26.7.2.3
Parent bin: External stimuli response > toxic compounds > arsenic
Child terms with annotated genes: External stimuli response > toxic compounds > arsenic > glutathione-mediated detoxification > phytochelatin synthase (PCS) (2); External stimuli response > toxic compounds > arsenic > glutathione-mediated detoxification > class lambda glutathione S-transferase (3)
